UMP biosynthesis via de novo pathway in Streptomyces kanasensis

Class: Pyrimidine metabolism. Proteins placed by automatic annotation (unreviewed entries).

Sub-pathway: (S)-dihydroorotate from bicarbonate
Step 1 of 3: carbamoyl-phosphate synthase (glutamine-hydrolyzing) (EC 6.3.5.5); glutaminase (EC 3.5.1.2). Genes: carA (ATE80_06060, A0A100Y8M3)
  hydrogencarbonate + L-glutamine + 2 ATP + H2O = carbamoyl phosphate + L-glutamate + 2 ADP + phosphate + 2 H(+) [RHEA:18633]
  L-glutamine + H2O = L-glutamate + NH4(+) [RHEA:15889]
Step 1 of 3: carbamoyl-phosphate synthase (glutamine-hydrolyzing) (EC 6.3.5.5); carbamoyl-phosphate synthase (ammonia) (EC 6.3.4.16). Genes: carB (ATE80_06055, A0A100Y8L0)
  hydrogencarbonate + L-glutamine + 2 ATP + H2O = carbamoyl phosphate + L-glutamate + 2 ADP + phosphate + 2 H(+) [RHEA:18633]
  hydrogencarbonate + NH4(+) + 2 ATP = carbamoyl phosphate + 2 ADP + phosphate + 2 H(+) [RHEA:18029]
Step 2 of 3: aspartate carbamoyltransferase (EC 2.1.3.2). Genes: ATE80_14040 (A0A100Y5R5), pyrB (ATE80_06075, A0A100Y8M0)
  carbamoyl phosphate + L-aspartate = N-carbamoyl-L-aspartate + phosphate + H(+) [RHEA:20013]
Step 3 of 3: dihydroorotase (EC 3.5.2.3). Genes: pyrC (ATE80_06070, A0A117IX67)
  (S)-dihydroorotate + H2O = N-carbamoyl-L-aspartate + H(+) [RHEA:24296]

Sub-pathway: orotate from (S)-dihydroorotate (quinone route)
Step 1 of 1: dihydroorotate dehydrogenase (quinone) (EC 1.3.5.2). Genes: pyrD (ATE80_06050, A0A100Y8L7)
  (S)-dihydroorotate + a quinone = orotate + a quinol [RHEA:30187]

Sub-pathway: UMP from orotate
Step 1 of 2: orotate phosphoribosyltransferase (EC 2.4.2.10). Genes: pyrE (ATE80_13450, A0A117IW51)
  orotidine 5'-phosphate + diphosphate = orotate + 5-phospho-alpha-D-ribose 1-diphosphate [RHEA:10380]
Step 2 of 2: orotidine-5'-phosphate decarboxylase (EC 4.1.1.23). Genes: pyrF (ATE80_06045, A0A100Y8N6)
  orotidine 5'-phosphate + H(+) = UMP + CO2 [RHEA:11596]
